CDP-diacylglycerol biosynthesis in Lawsonibacter hominis

Class: Phospholipid metabolism. Proteins placed by automatic annotation (unreviewed entries).

Sub-pathway: CDP-diacylglycerol from sn-glycerol 3-phosphate
Step 3 of 3: phosphatidate cytidylyltransferase (EC 2.7.7.41). Genes: H8S57_14265 (A0A8J6JHR5)
  a 1,2-diacyl-sn-glycero-3-phosphate + CTP + H(+) = a CDP-1,2-diacyl-sn-glycerol + diphosphate [RHEA:16229]
